Organism: Canis familiaris

Inferred computationally, by protein orthology, from the curated human pathway; names of forms and residue numbers follow that pathway's proteins.

Steps (the source gives no order):

(1) S100A8:S100A9 binds Mn2+
2 Na+ + 2 Mn2+ + S100A8:S100A9:Ca2+ => S100A8:S100A9:Ca2+:Mn2+:Na+
Location: extracellular region
Where:
  S100A8:S100A9:Ca2+ = complex of 4 Ca2+, 2 S100A8:S100A9
  S100A8:S100A9 = complex of S100A9, LOC119881359
  S100A8:S100A9:Ca2+:Mn2+:Na+ = complex of 2 Na+, 2 Mn2+, S100A8:S100A9:Ca2+
Evidence (PubMed): 16682612, 15699168, 25597447, 15191538, 14555857, 23276281, 24245608, 21843872, 11991838, 7552751, 8445331, 17767165, 23431180, 16216873, 23082970, 26055713, 22834835, 16690079, 19386136, 22127564, 15598812, 17553524, 26302479, 10026247

(2) Lactoferrin scavenges iron ions
2 CO3(2-) + LTF + 2 Fe3+ => LTF:2xFe3+:2xCO3(2-)
Location: phagocytic vesicle lumen
Where:
  CO3(2-) = carbonate
  LTF:2xFe3+:2xCO3(2-) = complex of 2 CO3(2-), LTF, 2 Fe3+
Evidence (PubMed): 15299793

(3) LCN2:2,5DHBA binds Fe3+
LCN2:2,5DHBA + Fe3+ => LCN2:2,5DHBA:Fe3+
Location: extracellular region
Where:
  LCN2:2,5DHBA = complex of LCN2, 2.5DHBA
  2.5DHBA = 2,5-dihydroxybenzoic acid
  LCN2:2,5DHBA:Fe3+ = complex of LCN2:2,5DHBA, Fe3+
Evidence (PubMed): 12453412, 20550936, 15531878

(4) S100A8:S100A9 binds Zn2+
S100A8:S100A9:Ca2+ + 4 Zn2+ => S100A8:S100A9:Ca2+:Zn2+
Location: extracellular region
Where:
  S100A8:S100A9:Ca2+:Zn2+ = complex of 4 Ca2+, 2 S100A8:S100A9, 4 Zn2+
Evidence (PubMed): 16682612, 15699168, 25597447, 15191538, 14555857, 23276281, 24245608, 21843872, 11991838, 7552751, 8445331, 17767165, 23431180, 16216873, 23082970, 26055713, 22834835, 16690079, 19386136, 22127564, 15598812, 17553524, 26302479, 10026247

Participating genes (4): LCN2, LOC119881359, LTF, S100A9

These steps make up the pathway: Metal sequestration by antimicrobial proteins
Reactome R-CFA-6799990

Parent pathway: Antimicrobial peptides

Evidence (PubMed): 19675642, 26055725, 25160626, 25160633, 25211180